# Nutrient uptake > nitrogen assimilation > nitrate uptake system > nitrate transporter (NRT2)

Organism: Brassica oleracea
Source: MapMan bin assignment (PLAZA 5.0)

Genes assigned to this bin (11):
- BolC8t52547H
- BolC5t29376H
- BolC8t52548H
- BolC1t03339H
- BolC2t07221H
- BolC5t29375H
- BolC8t49202H
- BolC9t58226H
- BolC1t03341H
- BolC2t06643H
- BolC9t58229H

Identifier: 25.1.2.5
Parent bin: Nutrient uptake > nitrogen assimilation > nitrate uptake system
